Organism: Oryza rufipogon
Source: OrufipogonCyc enzyme list, placed on PMN pathways by enzyme name (computationally predicted pathway/genome database)

Reaction steps:
1. 3-methyl-2-oxobutanoate + a [BCAA dehydrogenase E2 protein] N6-lipoyl-L-lysine + H+ => an [apo BCAA dehydrogenase E2 protein] N6-S-[2-methylpropanoyl]dihydrolipoyl-L-lysine + CO2 (EC 1.2.4.4)
   enzyme: 3-methyl-2-oxobutanoate dehydrogenase, encoded by ORUFI07G04230, ORUFI01G15200, ORUFI12G05710, ORUFI05G04340, ORUFI07G24970, ORUFI03G29580
   follows step 3
2. an [apo BCAA dehydrogenase E2 protein] N6-S-[2-methylpropanoyl]dihydrolipoyl-L-lysine + coenzyme A => isobutanoyl-CoA + an [apo BCAA dehydrogenase E2 protein] N6-dihydrolipoyl-L-lysine (EC 2.3.1.168)
   enzyme: dihydrolipoyllysine-residue (2-methylpropanoyl)transferase, encoded by ORUFI01G14390
3. an [apo BCAA dehydrogenase E2 protein] N6-dihydrolipoyl-L-lysine + NAD+ <=> a [BCAA dehydrogenase E2 protein] N6-lipoyl-L-lysine + NADH + H+ (EC 1.8.1.4)
   enzyme: dihydrolipoamide dehydrogenase, encoded by ORUFI01G15200, ORUFI01G15690, ORUFI05G04100, ORUFI05G04340, ORUFI03G29580

Genes (9): ORUFI07G04230, ORUFI01G15200, ORUFI12G05710, ORUFI05G04340, ORUFI07G24970, ORUFI03G29580, ORUFI01G14390, ORUFI01G15690, ORUFI05G04100

The pathway described above is: 2-oxoisovalerate decarboxylation to isobutanoyl-CoA

Identifier: PWY-5046
Synonyms: branched-chain α-keto acid dehydrogenase system; branched-chain α-keto acid dehydrogenase complex; branched-chain 2-oxo acid dehydrogenase complex; branched-chain 2-oxo acid dehydrogenase system
Pathway class: Respiration
Evidence in the reference record: computational

Summary (from the reference record of this pathway):
General information: Branched-chain α-keto acid dehydrogenase, also known as BCKDH, is a mitochondrial multienzyme complex that catalyzes the oxidative decarboxylation of branched-chain α-keto acids, which are the result of the deamination of branched-chain amino acids, such as L-leucine, L-isoleucine and L-valine (see superpathway of leucine, valine, and isoleucine biosynthesis). BCKDH is composed of three catalytic units: (i) a branched-chain α-keto acid decarboxylase, also refered to as E1 subunit (EC 1.2.4.4). This subunit is itself composed of two types of subunits: E1α and E1β; (ii) a dihydrolipoyl transacylase, E2 (EC 2.3.1.168), which was shown to form a 24-mer core with octagonal symmetry [PMID 10933498]; and (iii) a dihydrolipoyl dehydrogenase E3 (EC 1.8.1.4).
